EMBL GEMs Nitratireductor pacificus pht 3B: PHAs Metabolism
Organism: Nitratireductor pacificus pht 3B
14 reactions and 1 gene.
The model file names no subsystems; reactions are grouped by the subsystem or pathway that their identifiers have in BiGG, VMH, KEGG or MetaCyc, so a group may be only a fragment of its pathway.

1. DPHAPC100
   CoA + C10:0-Medium-chain length Polyhydroxyalkanoate. -> (R)-Hydroxydecanoyl-CoA + Medium-chain length Polyhydroxyalkanoate growing.  (cytosol)

2. PHAPC100
   (R)-Hydroxydecanoyl-CoA + Medium-chain length Polyhydroxyalkanoate growing. -> CoA + C10:0-Medium-chain length Polyhydroxyalkanoate.  (cytosol)
   Genes: WP_008595969.1

3. PHAPC120
   (R)-3-Hydroxydodecanoyl-CoA + Medium-chain length Polyhydroxyalkanoate growing. -> CoA + C12:0-Medium-chain length Polyhydroxyalkanoate.  (cytosol)
   Genes: WP_008595969.1

4. DPHAPC120
   CoA + C12:0-Medium-chain length Polyhydroxyalkanoate. -> (R)-3-Hydroxydodecanoyl-CoA + Medium-chain length Polyhydroxyalkanoate growing.  (cytosol)

5. PHAPC121
   (R)-Hydroxydodecanoyl-5-en-CoA + Medium-chain length Polyhydroxyalkanoate growing. -> CoA + C12:1-Medium-chain length Polyhydroxyalkanoate.  (cytosol)
   Genes: WP_008595969.1

6. DPHAPC121
   CoA + C12:1-Medium-chain length Polyhydroxyalkanoate. -> (R)-Hydroxydodecanoyl-5-en-CoA + Medium-chain length Polyhydroxyalkanoate growing.  (cytosol)

7. PHAPC140
   (R)-3-hydroxytetradecanoyl-coa + Medium-chain length Polyhydroxyalkanoate growing. -> CoA + C14:0-Medium-chain length Polyhydroxyalkanoate.  (cytosol)
   Genes: WP_008595969.1

8. DPHAPC140
   CoA + C14:0-Medium-chain length Polyhydroxyalkanoate. -> (R)-3-hydroxytetradecanoyl-coa + Medium-chain length Polyhydroxyalkanoate growing.  (cytosol)

9. PHAPC141
   (R)-3-hydroxy-cis-myristol-7-eoyl-CoA + Medium-chain length Polyhydroxyalkanoate growing. -> CoA + C14:1-Medium-chain length Polyhydroxyalkanoate.  (cytosol)
   Genes: WP_008595969.1

10. DPHAPC141
   CoA + C14:1-Medium-chain length Polyhydroxyalkanoate. -> (R)-3-hydroxy-cis-myristol-7-eoyl-CoA + Medium-chain length Polyhydroxyalkanoate growing.  (cytosol)

11. PHAPC60
   (R)-Hydroxyhexanoyl-CoA + Medium-chain length Polyhydroxyalkanoate growing. -> CoA + C6:0-Medium-chain length Polyhydroxyalkanoate  (cytosol)
   Genes: WP_008595969.1

12. DPHAPC60
   CoA + C6:0-Medium-chain length Polyhydroxyalkanoate -> (R)-Hydroxyhexanoyl-CoA + Medium-chain length Polyhydroxyalkanoate growing.  (cytosol)

13. PHAPC80
   (R)-Hydroxyoctanoyl-CoA + Medium-chain length Polyhydroxyalkanoate growing. -> CoA + C8:0-Medium-chain length Polyhydroxyalkanoate.  (cytosol)
   Genes: WP_008595969.1

14. DPHAPC80
   CoA + C8:0-Medium-chain length Polyhydroxyalkanoate. -> (R)-Hydroxyoctanoyl-CoA + Medium-chain length Polyhydroxyalkanoate growing.  (cytosol)